Acetyl-CoA biosynthesis in Ditibartonella apihabitans

Class: Metabolic intermediate biosynthesis. Proteins placed by automatic annotation (unreviewed entries).

Sub-pathway: acetyl-CoA from acetate
Step 1 of 2: acetate kinase (EC 2.7.2.1). Genes: ackA (BBC0178_021730, A0A1U9MDR8)
  acetate + ATP = acetyl phosphate + ADP [RHEA:11352]
